Organism: Polytolypa hystricis UAMH7299. Proteins placed by automatic annotation (unreviewed entries).

Other members. Genes: AJ80_05282 (A0A2B7Y558), AJ80_05378 (A0A2B7Y5B0), AJ80_05074 (A0A2B7Y6M6), AJ80_03818 (A0A2B7YF51), AJ80_02781 (A0A2B7YQ35), AJ80_02327 (A0A2B7YSF4)

Pathway: xylan degradation (glycan degradation) in Polytolypa hystricis UAMH7299.
